MapMan bin: Protein modification > phosphorylation > CMGC protein kinase superfamily > CDK protein kinase families > protein kinase (CDKA)
Species: Helianthus annuus
Database: MapMan bin assignment (PLAZA 5.0)
Identifier: 18.4.3.1.1
Parent bin: Protein modification > phosphorylation > CMGC protein kinase superfamily > CDK protein kinase families

Genes assigned to this bin (1):
- HanXRQChr17g0559931
